Pantothenate and CoA biosynthesis - Staphylococcus chromogenes
KEGG pathway schr00770
Organism: Staphylococcus chromogenes (Prokaryotes > Bacteria > Bacilli > Staphylococcus)
Projected from a reference pathway through KEGG orthologs, so not all of it need apply to this organism.
Class: Metabolism > Metabolism of cofactors and vitamins

[Coenzyme A biosynthesis, pantothenate => CoA (module M00120, complete in this genome)]
(1) Pantothenate => D-4'-Phosphopantothenate. ATP + Pantothenate <=> ADP + D-4'-Phosphopantothenate (R03018, EC 2.7.1.33). Catalysed by type II pantothenate kinase: DWB92_03435.
(2) D-4'-Phosphopantothenate => (R)-4'-Phosphopantothenoyl-L-cysteine. CTP + D-4'-Phosphopantothenate + L-Cysteine <=> CMP + Diphosphate + (R)-4'-Phosphopantothenoyl-L-cysteine (R04231, EC 6.3.2.5). Catalysed by phosphopantothenoylcysteine decarboxylase / phosphopantothenate---cysteine ligase: coaBC (DWB92_07840).
(3) (R)-4'-Phosphopantothenoyl-L-cysteine => Pantetheine 4'-phosphate. (R)-4'-Phosphopantothenoyl-L-cysteine <=> Pantetheine 4'-phosphate + CO2 (R03269, EC 4.1.1.36). Catalysed by phosphopantothenoylcysteine decarboxylase / phosphopantothenate---cysteine ligase: coaBC.
(4) Pantetheine 4'-phosphate <=> Dephospho-CoA. ATP + Pantetheine 4'-phosphate <=> Diphosphate + Dephospho-CoA (R03035, EC 2.7.7.3). Catalysed by pantetheine-phosphate adenylyltransferase: DWB92_08175.
(5) Dephospho-CoA => CoA. ATP + Dephospho-CoA <=> ADP + CoA (R00130, EC 2.7.1.24). Catalysed by dephospho-CoA kinase: DWB92_05695.

[Pantothenate biosynthesis, valine/L-aspartate => pantothenate (module M00119, partly present)]
(1) L-Valine <=> 3-Methyl-2-oxobutanoic acid. Reaction R01214. No gene is listed for this step.
(2) 3-Methyl-2-oxobutanoic acid => 2-Dehydropantoate. 5,10-Methylenetetrahydrofolate + 3-Methyl-2-oxobutanoic acid + H2O <=> Tetrahydrofolate + 2-Dehydropantoate (R01226, EC 2.1.2.11). Catalysed by 3-methyl-2-oxobutanoate hydroxymethyltransferase: panB (DWB92_11660).
(3) 2-Dehydropantoate <=> (R)-Pantoate. (R)-Pantoate + NADP+ <=> 2-Dehydropantoate + NADPH + H+ (R02472, EC 1.1.1.169). Catalysed by 2-dehydropantoate 2-reductase: DWB92_01230, DWB92_11665.
(4) New starting compound: L-Aspartate => beta-Alanine. L-Aspartate <=> beta-Alanine + CO2 (R00489, EC 4.1.1.11). Catalysed by aspartate 1-decarboxylase: panD (DWB92_11650).
(5) (R)-Pantoate + beta-Alanine => Pantothenate. ATP + (R)-Pantoate + beta-Alanine <=> AMP + Diphosphate + Pantothenate (R02473, EC 6.3.2.1). Catalysed by pantoate--beta-alanine ligase: DWB92_11655.

[Further reactions]
3-Aminopropanal => beta-Alanine. 3-Aminopropanal + NAD+ + H2O <=> beta-Alanine + NADH + H+ (R00904, EC 1.2.1.3). Catalysed by aldehyde dehydrogenase (NAD+): DWB92_03485.
CoA + Apo-[acyl-carrier protein] => Acyl-carrier protein + Adenosine 3',5'-bisphosphate. CoA + Apo-[acyl-carrier protein] <=> Adenosine 3',5'-bisphosphate + Acyl-carrier protein (R01625, EC 2.7.8.7). Catalysed by holo-[acyl-carrier protein] synthase: DWB92_03720.
Pyruvate => (S)-2-Acetolactate. (S)-2-Acetolactate + CO2 <=> 2 Pyruvate (R00226, EC 2.2.1.6). Catalysed by acetolactate synthase I/II/III large subunit: ilvB (DWB92_03830); acetolactate synthase I/III small subunit: ilvN (DWB92_03825).
(S)-2-Acetolactate => (R)-2,3-Dihydroxy-3-methylbutanoate. (R)-2,3-Dihydroxy-3-methylbutanoate + NADP+ <=> (S)-2-Acetolactate + NADPH + H+ (R04439, EC 1.1.1.86). Catalysed by ketol-acid reductoisomerase: DWB92_03820.
Pantetheine => Pantetheine 4'-phosphate. ATP + Pantetheine <=> ADP + Pantetheine 4'-phosphate (R02971, EC 2.7.1.33). Catalysed by type II pantothenate kinase: DWB92_03435.
N-((R)-Pantothenoyl)-L-cysteine => (R)-4'-Phosphopantothenoyl-L-cysteine. ATP + N-((R)-Pantothenoyl)-L-cysteine <=> ADP + (R)-4'-Phosphopantothenoyl-L-cysteine (R04391, EC 2.7.1.33). Catalysed by type II pantothenate kinase: DWB92_03435.

[Modules complete in this genome]
Coenzyme A biosynthesis, pantothenate => CoA (M00120)
